Propanoate metabolism in Eggerthella guodeyinii
Subsystem of 2690837.3 (emmamglass/ProbioticsAndWomensHealth), a genome-scale metabolic model of Eggerthella guodeyinii. It holds 7 reactions and 14 genes.
The model file names no subsystems; reactions are grouped by the subsystem or pathway that their identifiers have in BiGG, VMH, KEGG or MetaCyc, so a group may be only a fragment of its pathway.
The model names genes by KEGG entries, such as ele:Elen_1729. These are probably homologs, not this organism's own genes.

1. ATP:propanoate phosphotransferase, EC 2.7.2.1, 2.7.2.15
   Propionate + ATP <-> Propionyl phosphate + ADP  (cytosol)
   Genes: ele:Elen_1729 or achr:C2U31_11105

2. PTAALT-RXN, EC 2.3.1.-, 2.3.1.222, 2.3.1.8
   Phosphate + Propionyl-CoA <-> CoA + Propionyl phosphate  (cytosol)
   Genes: ele:Elen_1728

3. ATP:propanoate adenyltransferase, EC 6.2.1.1, 6.2.1.17
   ATP + Propionate -> Propionyladenylate + PPi  (cytosol)
   Genes: mpi:Mpet_1079 or ele:Elen_1708 or rch:RUM_09930 or ele:Elen_1701

4. Propionyladenylate:Coa Propionyltransferase, EC 6.2.1.1, 6.2.1.17
   CoA + Propionyladenylate <-> AMP + H+ + Propionyl-CoA  (cytosol)
   Genes: mpi:Mpet_1079 or ele:Elen_1708 or rch:RUM_09930 or ele:Elen_1701

5. 2-oxobutanoate:ferredoxin 2-oxidoreductase (CoA-propanoylating), EC 1.2.7.1, 1.2.7.2
   2-Oxobutyrate + CoA + 2 Oxidizedferredoxin <-> Propionyl-CoA + CO2 + H+ + 2 Reducedferredoxin  (cytosol)
   Genes: sazo:D1868_06305 or ele:Elen_0417 or ele:Elen_0418 or ele:Elen_0416 or csq:CSCA_2555

6. 2-Oxobutanoate formate lyase, EC 2.3.1.-, 2.3.1.54
   CoA + 2-Oxobutyrate <-> Formate + Propionyl-CoA  (cytosol)
   Genes: clj:CLJU_c11830

7. 2-Hydroxybutyrate:NAD+ oxidoreductase, EC 1.1.1.27
   2-Hydroxybutyrate + NAD <-> NADH + H+ + 2-Oxobutyrate  (cytosol)
   Genes: ele:Elen_2253